A KEGG organism pathway
Organism: Phyllostomus discolor (pale spear-nosed bat) (Eukaryotes > Animals > Mammals > Chiroptera)
The steps and any description are KEGG's general ones. This genome's genes are matched to them by orthology.

Interactions and regulation (reference wiring, genes placed by orthology)
  Key: -> activation, -| inhibition, => induced expression, =| repressed expression, --- binding, -+- dissociation, ..> indirect effect, -/- lost interaction, ... state change.
  CREBBP/EP300 --- HIF1A/EPAS1
  HIF1A/EPAS1 => SLC2A1; VEGFA; TGFB1/TGFB2/TGFB3; PDGFB; TGFA
  EGLN3/EGLN2/EGLN1 -> HIF1A/EPAS1
  ARNT --- HIF1A/EPAS1
  HGF -> MET
  MET -> GAB1 (phosphorylation)
  MET -> GRB2
  GRB2 -> SOS2/SOS1
  GAB1 -> PIK3CA group (PIK3CA, PIK3CD, PIK3CB, PIK3R3, PIK3R1, PIK3R2); CRK/CRKL; PTPN11; GRB2
  PTPN11 ..> MAPK3/MAPK1
  MAPK3/MAPK1 -> ETS1; JUN (phosphorylation)
  CRK/CRKL -> RAPGEF1
  RAPGEF1 -> RAP1A/RAP1B
  PIK3CA group ..> AKT1/AKT2/AKT3
  AKT1/AKT2/AKT3 -| BAD
  BRAF/RAF1/ARAF -> MAP2K1/MAP2K2 (phosphorylation)
  MAP2K1/MAP2K2 -> MAPK3/MAPK1 (phosphorylation)
  RAC1 -> PAK1 group (PAK1, PAK2, PAK3, PAK4, PAK5, PAK6, 114505396 [PAK1])
  CDC42/114507316 [CDC42] -> PAK1 group
  Fumarate -| EGLN3/EGLN2/EGLN1

Genes
  PIK3CA (114490993): LOW QUALITY PROTEIN: phosphatidylinositol 4,5-bisphosphate 3-kinase catalytic subunit alpha isoform [K00922; EC 2.7.1.153]
  PIK3CD (114497407): phosphatidylinositol 4,5-bisphosphate 3-kinase catalytic subunit delta isoform isoform X1 [K00922; EC 2.7.1.153]
  PIK3CB (114501452): phosphatidylinositol 4,5-bisphosphate 3-kinase catalytic subunit beta isoform isoform X1 [K00922; EC 2.7.1.153]
  FH (114512286): fumarate hydratase, mitochondrial isoform X1 [K01679; EC 4.2.1.2]
  BAD (114499526): bcl2-associated agonist of cell death isoform X2 [K02158]
  PIK3R3 (114496100): phosphatidylinositol 3-kinase regulatory subunit gamma isoform X1 [K02649]
  PIK3R1 (114501063): phosphatidylinositol 3-kinase regulatory subunit alpha isoform X1 [K02649]
  PIK3R2 (114502559): phosphatidylinositol 3-kinase regulatory subunit beta [K02649]
  ETS1 (114509213): protein C-ets-1 isoform X1 [K02678]
  HRAS (114499504): GTPase HRas isoform X2 [K02833]
  SOS2 (114493440): LOW QUALITY PROTEIN: son of sevenless homolog 2 [K03099]
  SOS1 (114499241): son of sevenless homolog 1 isoform X1 [K03099]
  RBX1 (114513192): E3 ubiquitin-protein ligase RBX1 [K03868; EC 2.3.2.32]
  CUL2 (114491700): LOW QUALITY PROTEIN: cullin-2 [K03870]
  114506818: LOW QUALITY PROTEIN: cullin-2-like [K03870]
  VHL (114501672): von Hippel-Lindau disease tumor suppressor [K03871]
  114501724: von Hippel-Lindau disease tumor suppressor-like [K03871]
  114498733: LOW QUALITY PROTEIN: elongin-C-like [K03872]
  ELOC (114501631): elongin-C [K03872]
  ELOB (114495631): elongin-B isoform X1 [K03873]
  RAP1A (114488957): ras-related protein Rap-1A [K04353]
  GRB2 (114503433): growth factor receptor-bound protein 2 [K04364]
  BRAF (114507230): serine/threonine-protein kinase B-raf isoform X2 [K04365; EC 2.7.11.1]
  RAF1 (114501905): RAF proto-oncogene serine/threonine-protein kinase [K04366; EC 2.7.11.1]
  MAP2K1 (114491735): dual specificity mitogen-activated protein kinase kinase 1 isoform X1 [K04368; EC 2.7.12.2]
  MAP2K2 (114503388): dual specificity mitogen-activated protein kinase kinase 2 [K04369; EC 2.7.12.2]
  MAPK3 (114496946): mitogen-activated protein kinase 3 [K04371; EC 2.7.11.24]
  MAPK1 (114510156): mitogen-activated protein kinase 1 [K04371; EC 2.7.11.24]
  RAC1 (114509515): ras-related C3 botulinum toxin substrate 1 isoform X1 [K04392]
  CDC42 (114496144): cell division control protein 42 homolog isoform X1 [K04393]
  114507316: LOW QUALITY PROTEIN: cell division control protein 42 homolog [K04393]
  PAK1 (114498660): serine/threonine-protein kinase PAK 1 [K04409; EC 2.7.11.1]
  114505396: serine/threonine-protein kinase PAK 1-like [K04409; EC 2.7.11.1]
  PAK2 (114491113): serine/threonine-protein kinase PAK 2 [K04410; EC 2.7.11.1]
  CRK (114502362): adapter molecule crk isoform X1 [K04438]
  CRKL (114509191): crk-like protein [K04438]
  JUN (114496428): transcription factor AP-1 [K04448]
  AKT1 (114492688): RAC-alpha serine/threonine-protein kinase [K04456; EC 2.7.11.1]
  AKT2 (114510957): RAC-beta serine/threonine-protein kinase [K04456; EC 2.7.11.1]
  AKT3 (114512350): RAC-gamma serine/threonine-protein kinase [K04456; EC 2.7.11.1]
  CREBBP (114495032): CREB-binding protein [K04498; EC 2.3.1.48]
  EP300 (114512901): histone acetyltransferase p300 [K04498; EC 2.3.1.48]
  MET (114507559): hepatocyte growth factor receptor [K05099; EC 2.7.10.1]
  VEGFA (114494974): vascular endothelial growth factor A [K05448]
  HGF (114507737): hepatocyte growth factor isoform X1 [K05460]
  PAK3 (114504769): serine/threonine-protein kinase PAK 3 isoform X1 [K05733; EC 2.7.11.1]
  PAK4 (114511150): serine/threonine-protein kinase PAK 4 isoform X1 [K05734; EC 2.7.11.1]
  PAK6 (114493363): serine/threonine-protein kinase PAK 6 [K05735; EC 2.7.11.1]
  PAK5 (114507070): serine/threonine-protein kinase PAK 5 [K05736; EC 2.7.11.1]
  RAPGEF1 (114504642): rap guanine nucleotide exchange factor 1 isoform X3 [K06277]
  CDKN1A (114494317): cyclin-dependent kinase inhibitor 1 [K06625]
  PTPN11 (114509670): tyrosine-protein phosphatase non-receptor type 11 isoform X2 [K07293; EC 3.1.3.48]
  SLC2A1 (114496412): solute carrier family 2, facilitated glucose transporter member 1 [K07299]
  KRAS (114512682): GTPase KRas isoform X1 [K07827]
  NRAS (114489186): GTPase NRas [K07828]
  RAP1B (114512692): ras-related protein Rap-1b [K07836]
  HIF1A (114493394): hypoxia-inducible factor 1-alpha isoform X1 [K08268]
  TGFA (114498679): protransforming growth factor alpha [K08774]
  ARAF (114504860): serine/threonine-protein kinase A-Raf isoform X1 [K08845; EC 2.7.11.1]
  EPAS1 (114499283): endothelial PAS domain-containing protein 1 [K09095]
  ARNT (114488743): aryl hydrocarbon receptor nuclear translocator isoform X1 [K09097]
  TFE3 (114504648): transcription factor E3 isoform X1 [K09105]
  EGLN3 (114492445): LOW QUALITY PROTEIN: prolyl hydroxylase EGLN3 [K09592; EC 1.14.11.29]
  EGLN2 (114510904): prolyl hydroxylase EGLN2 isoform X1 [K09592; EC 1.14.11.29]
  EGLN1 (114512310): egl nine homolog 1 isoform X1 [K09592; EC 1.14.11.29]
  GAB1 (114503125): GRB2-associated-binding protein 1 isoform X4 [K09593]
  FLCN (114515116): folliculin [K09594]
  PRCC (114488828): proline-rich protein PRCC [K13105]
  TGFB1 (114510965): transforming growth factor beta-1 proprotein [K13375]
  TGFB2 (114512425): transforming growth factor beta-2 proprotein isoform X1 [K13376]
  TGFB3 (114492736): transforming growth factor beta-3 proprotein [K13377]
  PDGFB (114514158): platelet-derived growth factor subunit B isoform X2 [K17386]

Name of this pathway: Renal cell carcinoma - Phyllostomus discolor (pale spear-nosed bat)
KEGG pathway pdic05211
Class: Human Diseases > Cancer: specific types
